One subsystem of AGORA2 Klebsiella variicola KV321 ZB100000, a genome-scale metabolic model of Klebsiella variicola KV321 ZB100000, version 2.01: 11 reactions and 10 genes.
Reactions are grouped by the subsystem they have in other AGORA2 strains.

reaction | equation | compartment | EC | gene rule | PMID
dihydrodipicolinate synthase | L-Aspartate 4-semialdehyde + Pyruvate -> 2,3-Dihydrodipicolinate + 2 H2O + H+ | cytoplasm | 4.3.3.7 | - | -
Dihydrodipicolinate reductase (NADPH), reversible | 2,3-Dihydrodipicolinate + H+ + NADPH <-> NADP+ + 2,3,4,5-Tetrahydrodipicolinate | cytoplasm | 1.3.1.26 | - | -
tetrahydrodipicolinate succinylase | H2O + Succinyl-CoA + 2,3,4,5-Tetrahydrodipicolinate -> CoA + N-Succinyl-2-L-amino-6-oxoheptanedioate | cytoplasm | 2.3.1.117 | A4A81_RS23320 | -
succinyldiaminopimelate transaminase | 2-Oxoglutarate + N-Succinyl-LL-2,6-diaminoheptanedioate <-> L-glutamate + N-Succinyl-2-L-amino-6-oxoheptanedioate | cytoplasm | 2.6.1.17 | A4A81_RS13890 | -
homocitrate synthase | Acetyl-CoA + 2-Oxoglutarate + H2O -> CoA + H+ + Homocitrate | cytoplasm | 2.3.3.14 | A4A81_RS08160 | -
L-2-Amino-6-oxopimelate conversion to 2,3,4,5-Tetrahydrodipicolinate (spontaneous) | L-2-Amino-6-oxopimelate -> H2O + H+ + 2,3,4,5-Tetrahydrodipicolinate | cytoplasm | - | - | -
succinyl-diaminopimelate desuccinylase | H2O + N-Succinyl-LL-2,6-diaminoheptanedioate -> LL-2,6-Diaminoheptanedioate + Succinate | cytoplasm | 3.5.1.18 | A4A81_RS15220 | -
diaminopimelate epimerase | LL-2,6-Diaminoheptanedioate <-> meso-2,6-Diaminoheptanedioate | cytoplasm | 5.1.1.7 | A4A81_RS25425 or A4A81_RS01065 | -
diaminopimelate decarboxylase | meso-2,6-Diaminoheptanedioate + H+ -> CO2 + L-lysine | cytoplasm | 4.1.1.20 | A4A81_RS05415 | -
Lysine 2,3-aminomutase (EC 5.4.3.2) | L-lysine <-> (3S)-3,6-Diaminohexanoate | cytoplasm | 5.4.3.2 | A4A81_RS11550 | -
lysine decarboxylase | H+ + L-lysine -> 1,5-Diaminopentane + CO2 | cytoplasm | 4.1.1.18 | A4A81_RS18035 or A4A81_RS23220 | -

Genes: A4A81_RS05415, A4A81_RS25425, A4A81_RS01065, A4A81_RS08160, A4A81_RS11550, A4A81_RS18035, A4A81_RS23220, A4A81_RS15220, A4A81_RS13890, A4A81_RS23320

Subsystem: Lysine metabolism